Pathway: Ribosome - Cellulosimicrobium cellulans
KEGG pathway cceu03010
Organism: Cellulosimicrobium cellulans (Prokaryotes > Bacteria > Actinomycetota > Cellulosimicrobium)
Projected from a reference pathway through KEGG orthologs, so not all of it need apply to this organism.
Class: Genetic Information Processing > Translation

## Genes
  CBR64_19225: 30S ribosomal protein S1 [K02945]
  CBR64_16375: 30S ribosomal protein S2 [K02967]
  CBR64_13515: 30S ribosomal protein S3 [K02982]
  CBR64_18130: 30S ribosomal protein S4 [K02986]
  CBR64_13570: 30S ribosomal protein S5 [K02988]
  CBR64_07520: 30S ribosomal protein S6 [K02990]
  CBR64_13465: 30S ribosomal protein S7 [K02992]
  CBR64_13555: 30S ribosomal protein S8 [K02994]
  CBR64_13670: 30S ribosomal protein S9 [K02996]
  CBR64_13480: 30S ribosomal protein S10 [K02946]
  CBR64_13615: 30S ribosomal protein S11 [K02948]
  CBR64_13460: 30S ribosomal protein S12 [K02950]
  CBR64_13610: 30S ribosomal protein S13 [K02952]
  CBR64_13550: 30S ribosomal protein S14 [K02954]
  CBR64_09400: 30S ribosomal protein S14 [K02954]
  CBR64_16530: 30S ribosomal protein S15 [K02956]
  CBR64_16310: 30S ribosomal protein S16 [K02959]
  CBR64_13530: 30S ribosomal protein S17 [K02961]
  CBR64_07510: 30S ribosomal protein S18 [K02963]
  CBR64_13505: 30S ribosomal protein S19 [K02965]
  CBR64_00420: 30S ribosomal protein S20 [K02968]
  CBR64_13410: 50S ribosomal protein L1 [K02863]
  CBR64_13500: 50S ribosomal protein L2 [K02886]
  CBR64_13485: 50S ribosomal protein L3 [K02906]
  CBR64_13490: 50S ribosomal protein L4 [K02926]
  CBR64_13545: 50S ribosomal protein L5 [K02931]
  CBR64_13560: 50S ribosomal protein L6 [K02933]
  CBR64_13445: 50S ribosomal protein L7/L12 [K02935]
  CBR64_07505: 50S ribosomal protein L9 [K02939]
  CBR64_13440: 50S ribosomal protein L10 [K02864]
  CBR64_13405: 50S ribosomal protein L11 [K02867]
  CBR64_13665: 50S ribosomal protein L13 [K02871]
  CBR64_13535: 50S ribosomal protein L14 [K02874]
  CBR64_13580: 50S ribosomal protein L15 [K02876]
  CBR64_13520: 50S ribosomal protein L16 [K02878]
  CBR64_13625: 50S ribosomal protein L17 [K02879]
  CBR64_13565: 50S ribosomal protein L18 [K02881]
  CBR64_16330: 50S ribosomal protein L19 [K02884]
  CBR64_17080: 50S ribosomal protein L20 [K02887]
  CBR64_00775: 50S ribosomal protein L21 [K02888]
  CBR64_13510: 50S ribosomal protein L22 [K02890]
  CBR64_13495: 50S ribosomal protein L23 [K02892]
  CBR64_13540: 50S ribosomal protein L24 [K02895]
  CBR64_03210: 50S ribosomal protein L25/general stress protein Ctc [K02897]
  CBR64_00770: 50S ribosomal protein L27 [K02899]
  CBR64_09390: 50S ribosomal protein L28 [K02902]
  CBR64_00895: 50S ribosomal protein L28 [K02902]
  CBR64_13525: 50S ribosomal protein L29 [K02904]
  CBR64_13575: 50S ribosomal protein L30 [K02907]
  CBR64_09405: 50S ribosomal protein L31 [K02909]
  CBR64_01985: 50S ribosomal protein L31 [K02909]
  CBR64_09430: 50S ribosomal protein L32 [K02911]
  CBR64_00855: 50S ribosomal protein L32 [K02911]
  CBR64_09395: 50S ribosomal protein L33 [K02913]
  CBR64_13285: 50S ribosomal protein L33 [K02913]
  CBR64_07645: 50S ribosomal protein L34 [K02914]
  CBR64_17075: 50S ribosomal protein L35 [K02916]
  CBR64_13605: 50S ribosomal protein L36 [K02919]
  CBR64_09410: 50S ribosomal protein L36 [K02919]
  CBR64_01445: 16S ribosomal RNA [K01977]
  CBR64_04200: 16S ribosomal RNA [K01977]
  CBR64_17205: 16S ribosomal RNA [K01977]
  CBR64_01440: 23S ribosomal RNA [K01980]
  CBR64_04195: 23S ribosomal RNA [K01980]
  CBR64_17210: 23S ribosomal RNA [K01980]
  rrf (CBR64_01435): 5S ribosomal RNA [K01985]
  rrf (CBR64_17215): 5S ribosomal RNA [K01985]
  rrf (CBR64_04190): 5S ribosomal RNA [K01985]
